# Pajaroellobacter abortibovis BTF92-0548A/99-0131

Carbohydrate-active enzymes of this genome, by CAZy family (locus or protein name [GenBank protein]).
Taxonomy ID: 1882918
Lineage: cellular organisms; Bacteria; Pseudomonadati; Myxococcota; Polyangia; Polyangiales; Polyangiaceae; Pajaroellobacter
Glycoside Hydrolases (GH) in 7 proteins; GlycosylTransferases (GT) in 24 proteins; Carbohydrate Esterases (CE) in 1 proteins; Carbohydrate-Binding Modules (CBM) in 2 proteins

GH13
  BCY86_03350 (fragment) [APR99819.1]
GH23
  BCY86_00760 [APR99371.1]
  BCY86_06670 [APS00396.1]
GH23+CBM50+CBM50
  BCY86_07235 [APS00491.1]
GH77
  BCY86_03340 [APS00868.1]
GH113
  BCY86_00490 [APR99320.1]
GHnc
  BCY86_06515 [APS00369.1]
GT2
  BCY86_02035 [APR99593.1]
  BCY86_03330 [APR99816.1]
  BCY86_01840 [APR99560.1]
  BCY86_08960 (fragment) [APS00794.1]
  BCY86_08955 (fragment) [APS00793.1]
  BCY86_07825 [APS00962.1]
  BCY86_08795 [APS00764.1]
  BCY86_07815 [APS00589.1]
  BCY86_08725 [APS00752.1]
GT4
  BCY86_02100 [APR99604.1]
  BCY86_05025 [APS00114.1]
  BCY86_05960 [APS00278.1]
  BCY86_02375 [APR99647.1]
  BCY86_05020 [APS00113.1]
  BCY86_02625 (fragment) [APR99690.1]
  BCY86_08760 [APS00759.1]
  BCY86_02380 [APS00850.1]
GT5
  BCY86_05655 [APS00222.1]
  BCY86_04660 [APS00049.1]
GT28
  BCY86_02600 [APR99685.1]
GT51
  BCY86_07615 [APS00557.1]
  BCY86_08085 [APS00635.1]
GT119
  BCY86_02595 [APS00855.1]
  BCY86_01330 [APR99470.1]
CE4
  BCY86_00495 [APR99321.1]
CBM48
  BCY86_03345 (fragment) [APR99818.1]